Organism: Chryseobacterium shigense. Proteins placed by automatic annotation (unreviewed entries).

Sub-pathway: 2-hydroxy-3-oxobutyl phosphate from D-ribulose 5-phosphate
Step 1 of 1: 3,4-dihydroxy-2-butanone-4-phosphate synthase (EC 4.1.99.12). Genes: ribB (SAMN05421639_104347, A0A1N7IPL8), ribB (SAMN05421639_104534, A0A1N7IT13), ribB (HNP36_003225, A0A841N4U8), ribB (HNP36_003071, A0A841NIV7)
  D-ribulose 5-phosphate = (2S)-2-hydroxy-3-oxobutyl phosphate + formate + H(+) [RHEA:18457]

Sub-pathway: 5-amino-6-(D-ribitylamino)uracil from GTP
Step 1 of 4: GTP cyclohydrolase II (EC 3.5.4.25). Genes: ribA (SAMN05421639_101534, A0A1N7HXJ1), ribA (SAMN05421639_103113, A0A1N7ICV9), ribA (HNP36_002937, A0A841NII6)
  GTP + 4 H2O = 2,5-diamino-6-hydroxy-4-(5-phosphoribosylamino)-pyrimidine + formate + 2 phosphate + 3 H(+) [RHEA:23704]
Step 1 of 4: GTP cyclohydrolase II (EC 3.5.4.25). Genes: ribA (HNP36_003749, A0A841ND51)
  GTP + 4 H2O = 2,5-diamino-6-hydroxy-4-(5-phosphoribosylamino)-pyrimidine + formate + 2 phosphate + 3 H(+) [RHEA:23704]
  2,5-diamino-6-hydroxy-4-(5-phosphoribosylamino)-pyrimidine + H2O = 2,5,6-triamino-4-hydroxypyrimidine + D-ribose 5-phosphate [RHEA:23436]
  5-amino-6-(5-phospho-D-ribosylamino)uracil + H2O = 5,6-diaminouracil + D-ribose 5-phosphate [RHEA:55020]
Step 2 of 4: diaminohydroxyphosphoribosylaminopyrimidine deaminase (EC 3.5.4.26); 5-amino-6-(5-phosphoribosylamino)uracil reductase (EC 1.1.1.193). Genes: SAMN05421639_10686 (A0A1N7JE79), HNP36_003361 (A0A841NM12)
  2,5-diamino-6-hydroxy-4-(5-phosphoribosylamino)-pyrimidine + H2O + H(+) = 5-amino-6-(5-phospho-D-ribosylamino)uracil + NH4(+) [RHEA:21868]
  5-amino-6-(5-phospho-D-ribitylamino)uracil + NADP(+) = 5-amino-6-(5-phospho-D-ribosylamino)uracil + NADPH + H(+) [RHEA:17845]

Sub-pathway: riboflavin from 2-hydroxy-3-oxobutyl phosphate and 5-amino-6-(D-ribitylamino)uracil
Step 1 of 2: 6,7-dimethyl-8-ribityllumazine synthase (EC 2.5.1.78). Genes: ribH (SAMN05421639_103532, A0A1N7IG25), ribH (HNP36_002531, A0A841NKZ7)
  (2S)-2-hydroxy-3-oxobutyl phosphate + 5-amino-6-(D-ribitylamino)uracil = 6,7-dimethyl-8-(1-D-ribityl)lumazine + phosphate + 2 H2O + H(+) [RHEA:26152]

Pathway: riboflavin biosynthesis (cofactor biosynthesis) in Chryseobacterium shigense.
